AGORA2 Eubacterium infirmum F0142: Purine catabolism
Organism: Eubacterium infirmum F0142
7 reactions and 3 genes.

- 5-amino-1-(5-phospho-D-ribosyl)imidazole-4-carboxylate + H+ => 5-amino-1-(5-phospho-D-ribosyl)imidazole + CO2 in the cytosol. 5aizc decarboxylase (EC 4.1.1.21), encoded by (unknown gene and HMPREF0380_RS05545) or HMPREF0380_RS05545.
- 2-deoxyadenosine + phosphate <=> 2-Deoxy-D-ribose 1-phosphate + Adenine in the cytosol. Purine-Nucleoside Phosphorylase (Deoxyadenosine) (EC 2.4.2.1), encoded by HMPREF0380_RS03850.
- Deoxyguanosine + phosphate <=> 2-Deoxy-D-ribose 1-phosphate + Guanine in the cytosol. Purine-Nucleoside Phosphorylase (Deoxyguanosine) (EC 2.4.2.1, 2.4.2.4), encoded by HMPREF0380_RS03850.
- Deoxyinosine + phosphate <=> 2-Deoxy-D-ribose 1-phosphate + Hypoxanthine in the cytosol. Purine-Nucleoside Phosphorylase (Deoxyinosine) (EC 2.4.2.1, 2.4.2.4), encoded by HMPREF0380_RS03850.
- Inosine + phosphate <=> Hypoxanthine + alpha-D-Ribose 1-phosphate in the cytosol. Purine-Nucleoside Phosphorylase (Inosine) (EC 2.4.2.1, 2.4.2.15), encoded by HMPREF0380_RS03850.
- Guanosine + phosphate <=> Guanine + alpha-D-Ribose 1-phosphate in the cytosol. Purine-Nucleoside Phosphorylase (Guanosine) (EC 2.4.2.1, 2.4.2.15), encoded by HMPREF0380_RS03850.
- Diphosphate + Xanthosine 5-phosphate <=> 5-Phospho-alpha-D-ribose 1-diphosphate + Xanthine in the cytosol. Xanthine phosphoribosyltransferase, reversible (EC 2.4.2.22, 2.4.2.8), encoded by HMPREF0380_RS08620.

Genes: HMPREF0380_RS05545, HMPREF0380_RS03850, HMPREF0380_RS08620